Organism: Homo sapiens

Components:
DDX39A (ATP-dependent RNA helicase DDX39A, UniProt O00148)
ZC3H11A (Zinc finger CCCH domain-containing protein 11A, UniProt O75152)
DDX39B (Spliceosome RNA helicase DDX39B, UniProt Q13838)
THOC2 (THO complex subunit 2, UniProt Q8NI27)
SPEN (Msx2-interacting protein, UniProt Q96T58)

hu.MAP: huMAP3_05995.1
Evidence: machine learning method evidence used in automatic assertion (ECO:0008004)

Complex: Predicted complex DDX39A-DDX39B-SPEN-THOC2 and others
Complex Portal accession: CPX-16160